AGORA2 Paeniclostridium sordellii W3025: Plant polysaccharide degradation
Organism: Paeniclostridium sordellii W3025
3 reactions and 1 gene.
Reactions are grouped by the subsystem they have in other AGORA2 strains.

reaction | equation | compartment | EC | gene rule | PMID
a-galactosidase (melibiose) | H2O + Melibiose -> D-Galactose + D-glucose | cytoplasm | 3.2.1.22 | Paeniclostridium_sordellii_W3025__.RAST.CDS.1483 | -
a-galactosidase (stachyose) | H2O + Stachyose <-> D-Galactose + Raffinose | cytoplasm | 3.2.1.22 | Paeniclostridium_sordellii_W3025__.RAST.CDS.1483 | -
Raffinose galactohydrolase | H2O + Raffinose -> D-Galactose + Sucrose | cytoplasm | 3.2.1.22 | Paeniclostridium_sordellii_W3025__.RAST.CDS.1483 | -